# RNA processing > pre-RNA splicing > U12-type-intron-specific minor spliceosome > U11/U12 small nuclear ribonucleoprotein particle (snRNP) > RNA chaperone (U11/U12-31K)

Organism: Chenopodium quinoa
Source: MapMan bin assignment (MapMan store resource 546)

Genes assigned to this bin (1):
- aur62001832-ra

Identifier: 16.1.2.2.3
Parent bin: RNA processing > pre-RNA splicing > U12-type-intron-specific minor spliceosome > U11/U12 small nuclear ribonucleoprotein particle (snRNP)
